One subsystem of EMBL GEMs Flagellimonas eckloniae DOKDO 007, a genome-scale metabolic model of Flagellimonas eckloniae DOKDO 007: 3 reactions and 2 genes.
The model file names no subsystems; reactions are grouped by the subsystem or pathway that their identifiers have in BiGG, VMH, KEGG or MetaCyc, so a group may be only a fragment of its pathway.

reaction | equation | compartment | EC | gene rule | PMID
Glycine C acetyltransferase  irreversible | L-2-Amino-3-oxobutanoate + CoA → Acetyl-CoA + Glycine | cytosol | 2.3.1.37 | WP_055396006.1 | -
L-allo-Threonine Aldolase | L-Allo-threonine → Acetaldehyde + Glycine | cytosol | 4.1.2.5 | WP_055392447.1 | -
Threonine aldolase | L-Threonine → Acetaldehyde + Glycine | cytosol | 4.1.2.5 | WP_055392447.1 | -

Subsystem: Glycine, serine, alanine, and threonine metabolism